A KEGG organism pathway
Organism: Guillardia theta (Eukaryotes > Protists > other Eukaryota > Cryptomonads)
The steps and any description are KEGG's general ones. This genome's genes are matched to them by orthology.

Reactions
- Globotriaosylceramide => Lactosylceramide. H2O + Globotriaosylceramide <=> D-Galactose + Lactosylceramide (R05961, EC 3.2.1.22). Catalysed by alpha-galactosidase: GUITHDRAFT_164562, GUITHDRAFT_70739.
- Globoside => Globotriaosylceramide. H2O + Globoside <=> N-Acetyl-D-galactosamine + Globotriaosylceramide (R05963, EC 3.2.1.52). Catalysed by hexosaminidase: GUITHDRAFT_107245, GUITHDRAFT_77050, GUITHDRAFT_78031.

This pathway is Glycosphingolipid biosynthesis - globo and isoglobo series - Guillardia theta.
KEGG pathway gtt00603
Class: Metabolism > Glycan biosynthesis and metabolism
